Exchange and demand reactions in Leptospira meyeri serovar Hardjo str Went 5
Subsystem of EMBL GEMs Leptospira meyeri serovar Hardjo str Went 5, a genome-scale metabolic model of Leptospira meyeri serovar Hardjo str Went 5. It holds 138 reactions.

Boundary reactions, extracellular space, both ways: D-Glucose; H2O; H+; 2-Phosphoglycolate; L-Leucine; Chloride; Dextrin; L-Arabinose; L Arabinitol; Acetoacetate; Acetaldehyde; Acetate; Choline; Phosphate; Ammonium; D-Alanyl-D-alanine; L-Asparagine; D-Alanine; N-Acetyl-D-glucosamine(anhydrous)N-Acetylmuramic acid; Fe3+; L-Lysine; Ornithine; L-Aspartate; L-Phenylalanine; Arsenite; Arsenate; Potassium; L-Proline; Methanol; R R 2 3 Butanediol; Butanol; Butanesulfonate; Butanesulfonate; Butyrate (n-C4:0); Calcium; 1,5-Diaminopentane; Choline sulfate; Citrate; Magnesium; Mn2+; Co2+; Zinc; Succinate; Formate; Cold adapted KDO(2)-lipid (A); Oxalate; CO2; Cytosine; Cu2+; O2; L-Glutamate; Diacetyl; Dimethyl sulfide; Dimethyl sulfoxide; Ethanolamine; Ethanesulfonate; Ethanesulfonate; Ethanol; H2; Fe2+; Ferrioxamine-B-fe; Ferrioxamine-B; D-Fructose; Sn-Glycero-3-phosphoethanolamine; Glycerophosphoglycerol; Reduced glutathione; D-Gluconate; D-Glucarate; D-Glucuronate; Glycerol 3-phosphate; D-Glyceraldehyde; Glycerol; 4-Amino-4-deoxy-L-arabinose modified core oligosaccharide lipid A (G. metallireducens, variant 1); 4-Amino-4-deoxy-L-arabinose modified core oligosaccharide lipid A (G. metallireducens, variant 2); Oxidized glutathione; Hydrogen peroxide; Guanine; Hydrogen sulfide; Hexanesulfonate; 4-Hydroxyphenylacetate; Hypoxanthine; Taurine; Isobutyrate; Indole 3 acetaldehyde; L-Isoleucine; Myo-Inositol; Isethionic acid; Isethionate; KDO(2)-lipid IV(A); Lactose; KDO(2)-lipid (A); Maltoheptaose; Two linked disacharide pentapeptide murein units (uncrosslinked, middle of chain); Two disacharide linked murein units, pentapeptide crosslinked tetrapeptide (A2pm->D-ala) (middle of chain); Two disacharide linked murein units, pentapeptide corsslinked tripeptide (A2pm->A2pm) (middle of chain); Three linked disacharide pentapeptide murein units (uncrosslinked, middle of chain); Three disacharide linked murein units (pentapeptide crosslinked tetrapeptide (A2pm->D-ala) tetrapeptide corsslinked tetrapeptide (A2pm->D-ala)) (middle of chain); Melibiose; Molybdate; Undecaprenyl-diphospho-N-acetylmuramoyl-(N-acetylglucosamine)-L-ala-D-glu-meso-2,6-diaminopimeloyl-D-ala-D-ala; Undecaprenyl diphosphate; Nitrous oxide; NMN; Nitrite; N Ribosylnicotinamide C11H15N2O5; Nitrate; Nitric oxide; Undecaprenyl diphosphate galactose-rhamnose-mannose-abequose-acetyl; Phthiocerol dimycocerosate A (Mtb); L-Prolinylglycine; Putrescine; Pyridoxamine; Pyridoxine; Pyruvate; Sulfate; Spermidine; Urea; Salmochelin-S4-Fe-III; Salmochelin-S4; D-Sorbitol; Sulfite; Sucrose; Sulfoacetate; Sulfoacetate; D-tartrate; Thiamin; Toluene; Trehalose; Thiosulfate; Undecaprenyl phosphate; Xanthosine; D-Xylose.
Boundary reactions, cytosol, leaves the system: 2-Octaprenyl-6-hydroxyphenol; 4-Hydroxy-benzyl alcohol; 5'-deoxyribose; Bis-molybdopterin guanine dinucleotide; Heme O; Siroheme.